One subsystem of EMBL GEMs Agrococcus baldri IAM 15147, a genome-scale metabolic model of Agrococcus baldri IAM 15147: 9 reactions and 11 genes.
The model file names no subsystems; reactions are grouped by the subsystem or pathway that their identifiers have in BiGG, VMH, KEGG or MetaCyc, so a group may be only a fragment of its pathway.

1. 2-dehydro-3-deoxy-phosphogluconate aldolase, EC 4.1.2.55
   2-Dehydro-3-deoxy-D-gluconate 6-phosphate -> Glyceraldehyde 3-phosphate + Pyruvate  (cytosol)
   Genes: WP_092916886.1

2. Transaldolase, EC 2.2.1.2
   Glyceraldehyde 3-phosphate + Sedoheptulose 7-phosphate <-> D-Erythrose 4-phosphate + D-Fructose 6-phosphate  (cytosol)
   Genes: WP_092919458.1

3. Transketolase, EC 2.2.1.1
   D-Erythrose 4-phosphate + D-Xylulose 5-phosphate <-> D-Fructose 6-phosphate + Glyceraldehyde 3-phosphate  (cytosol)
   Genes: WP_092919833.1 or (WP_092917440.1 and WP_092917442.1)

4. Transketolase, EC 2.2.1.1
   Alpha-D-Ribose 5-phosphate + D-Xylulose 5-phosphate <-> Glyceraldehyde 3-phosphate + Sedoheptulose 7-phosphate  (cytosol)
   Genes: WP_092919833.1 or (WP_092917440.1 and WP_092917442.1)

5. Beta-D-Glucose-6-phosphate NADP+ 1-oxoreductase, EC 1.1.1.49
   Nicotinamide adenine dinucleotide phosphate + Beta D glucose 6 phosphate -> 6-phospho-D-glucono-1,5-lactone + H+ + Nicotinamide adenine dinucleotide phosphate - reduced  (cytosol)
   Genes: WP_092917141.1

6. Glucose 6-phosphate dehydrogenase, EC 1.1.1.49
   D-Glucose 6-phosphate + Nicotinamide adenine dinucleotide phosphate <-> 6-phospho-D-glucono-1,5-lactone + H+ + Nicotinamide adenine dinucleotide phosphate - reduced  (cytosol)
   Genes: WP_092917141.1 or WP_092919462.1

7. 6-phosphogluconolactonase, EC 3.1.1.31
   6-phospho-D-glucono-1,5-lactone + H2O -> 6-Phospho-D-gluconate + H+  (cytosol)
   Genes: WP_092919466.1

8. Phosphogluconate dehydrogenase, EC 1.1.1.44
   6-Phospho-D-gluconate + Nicotinamide adenine dinucleotide phosphate -> CO2 + Nicotinamide adenine dinucleotide phosphate - reduced + D-Ribulose 5-phosphate  (cytosol)
   Genes: WP_092917211.1 or WP_092919022.1

9. Ribose-5-phosphate isomerase, EC 5.3.1.6
   Alpha-D-Ribose 5-phosphate <-> D-Ribulose 5-phosphate  (cytosol)
   Genes: WP_092919135.1

Subsystem: Pentose phosphate pathway